Organism: Lotus japonicus
Source: PlantRegMap (part 1 of 2)
Method: promoter scan with the factor's binding motif, no further support

Genes with the motif in their promoter (3179):
Lj5g3v2029540, Lj0g3v0185829, Lj2g3v1365820, Lj0g3v0049899, Lj4g3v1774670, Lj1g3v0841500, Lj6g3v0000190, Lj4g3v2846340, Lj0g3v0022809, Lj0g3v0045019, Lj2g3v0345160, Lj3g3v1970100, Lj5g3v0868150, Lj3g3v1061390, Lj0g3v0281459, Lj0g3v0276589, Lj0g3v0196629, Lj0g3v0038039, Lj0g3v0217809, Lj0g3v0001849, Lj3g3v1631900, Lj1g3v1915000, Lj3g3v2661250, Lj4g3v0409560, Lj3g3v0718410,
Lj4g3v2820150, Lj0g3v0102459, Lj3g3v0744790, Lj0g3v0200249, Lj0g3v0287459, Lj5g3v0290690, Lj1g3v3328810, Lj0g3v0089979, Lj6g3v1604030, Lj2g3v2414540, Lj0g3v0111989, Lj0g3v0048049, Lj6g3v2218790, Lj3g3v2315230.3, Lj5g3v0091570, Lj3g3v2388610, Lj4g3v2916470, Lj2g3v1649210, Lj4g3v2023810, Lj3g3v0718260, Lj4g3v1034360, Lj5g3v1497970, Lj4g3v3097110, Lj2g3v0146650, Lj3g3v2317840,
Lj2g3v1079540, Lj0g3v0237149, Lj4g3v0119910, Lj0g3v0047649, Lj0g3v0012589, Lj2g3v2017260, Lj0g3v0192259, Lj4g3v1037630, Lj1g3v1649040, Lj0g3v0107349, Lj1g3v0672350, Lj2g3v3339400, Lj0g3v0035179, Lj2g3v1705470, Lj2g3v3340800, Lj4g3v1440960, Lj1g3v4913220, Lj0g3v0043459, Lj0g3v0023529, Lj3g3v0290020, Lj1g3v0465660, Lj1g3v1485170, Lj6g3v1104930, Lj2g3v1168880, Lj6g3v1018460,
Lj0g3v0049219, Lj4g3v0901360, Lj0g3v0192739, Lj5g3v2112240, Lj0g3v0094319, Lj0g3v0224069, Lj5g3v2065200, Lj6g3v1412700, Lj4g3v1474100, Lj4g3v1958790, Lj2g3v1280030, Lj0g3v0062559, Lj6g3v1228360, Lj4g3v2215430, Lj0g3v0089779, Lj0g3v0248919, Lj1g3v4564900, Lj0g3v0158309, Lj2g3v2900170, Lj3g3v0744630, Lj3g3v0428420, Lj5g3v0554360, Lj0g3v0199569, Lj0g3v0186949, Lj5g3v0845510,
Lj4g3v2363110, Lj1g3v1318260, Lj3g3v1015400, Lj0g3v0015739, Lj0g3v0145769, Lj3g3v0787260, Lj4g3v2263950, Lj3g3v2477690, Lj0g3v0257839, Lj0g3v0040249, Lj3g3v3406910, Lj1g3v4080430, Lj1g3v4955050, Lj1g3v2822770, Lj0g3v0271509, Lj0g3v0153749, Lj2g3v0636030, Lj1g3v0984310, Lj1g3v3847320, Lj1g3v0579430, Lj0g3v0155739, Lj3g3v0948260, Lj1g3v4804060, Lj2g3v1171000, Lj0g3v0150189,
Lj4g3v2826780, Lj0g3v0204869, Lj1g3v1787740, Lj6g3v0933460, Lj1g3v3075120, Lj4g3v2618600, Lj2g3v1984140, Lj2g3v3084230, Lj1g3v3218150, Lj6g3v0779860, Lj1g3v0409020, Lj3g3v2809140, Lj0g3v0250129, Lj3g3v0964380, Lj0g3v0022669, Lj0g3v0021889, Lj0g3v0009489, Lj5g3v1415290, Lj4g3v0937770, Lj4g3v2376210, Lj2g3v1242350, Lj0g3v0265639, Lj4g3v2717080, Lj1g3v0050980, Lj0g3v0268339,
Lj3g3v0290090, Lj0g3v0020379, Lj6g3v1676420, Lj3g3v2768230, Lj3g3v2723680, Lj0g3v0175899, Lj0g3v0006469, Lj6g3v1618150, Lj0g3v0158879, Lj0g3v0011869, Lj1g3v3329210, Lj2g3v1378870, Lj1g3v4047170, Lj6g3v1177310, Lj3g3v3553990, Lj6g3v0000140, Lj5g3v2045020, Lj5g3v1206560, Lj0g3v0012689, Lj0g3v0251699, Lj0g3v0018779, Lj5g3v0109820, Lj0g3v0049109, Lj3g3v3338210, Lj0g3v0080819,
Lj0g3v0083209, Lj4g3v1140650, Lj4g3v1091830, Lj4g3v2731660, Lj0g3v0013589, Lj2g3v2843380, Lj6g3v2006240, Lj5g3v1602360, Lj0g3v0288419, Lj4g3v1188680, Lj5g3v2110840, Lj5g3v0998840, Lj0g3v0209729, Lj1g3v2585650, Lj0g3v0196129, Lj5g3v2179630, Lj5g3v1793390, Lj5g3v2234510, Lj3g3v3086000, Lj0g3v0094749, Lj1g3v2953640, Lj1g3v2416590, Lj0g3v0011259, Lj4g3v3002640, Lj1g3v0203200,
Lj1g3v2126040, Lj6g3v0204620, Lj0g3v0209889, Lj0g3v0191569, Lj0g3v0250219, Lj2g3v1014130, Lj6g3v1444530, Lj6g3v0670010, Lj2g3v2532150, Lj1g3v4981000, Lj4g3v2122860, Lj1g3v3342760, Lj4g3v3099590, Lj2g3v0000200, Lj1g3v0416140, Lj5g3v0108360, Lj0g3v0177539, Lj3g3v0730050, Lj0g3v0055969, Lj0g3v0194909, Lj5g3v0104700, Lj4g3v2881990, Lj1g3v3597100, Lj2g3v0000150, Lj1g3v3846940,
Lj0g3v0141949, Lj0g3v0102389, Lj4g3v0450460, Lj2g3v0776950, Lj0g3v0024299, Lj1g3v2185230, Lj1g3v4723790, Lj4g3v0620780, Lj4g3v2215470, Lj5g3v0769500, Lj3g3v1314930, Lj0g3v0271769, Lj1g3v4058670, Lj0g3v0261439, Lj1g3v1785660, Lj0g3v0036179, Lj4g3v3114070, Lj3g3v0381590, Lj0g3v0178609, Lj4g3v3099580, Lj0g3v0066939, Lj6g3v1898110, Lj2g3v0636000, Lj1g3v3729360, Lj0g3v0258919,
Lj1g3v3182430, Lj0g3v0057699, Lj0g3v0140019, Lj1g3v4979980, Lj0g3v0134949, Lj4g3v2846380, Lj0g3v0206989, Lj0g3v0287169, Lj0g3v0154749, Lj0g3v0050609, Lj0g3v0222409, Lj1g3v2584570, Lj5g3v2258560, Lj3g3v0302760, Lj4g3v0485970, Lj0g3v0272689, Lj6g3v1138570, Lj6g3v1879850, Lj1g3v1787580, Lj1g3v1991540, Lj6g3v0216860, Lj5g3v0539820, Lj0g3v0049989, Lj4g3v2263980, Lj1g3v5060700,
Lj1g3v0569230, Lj3g3v2769300, Lj1g3v4830360, Lj4g3v2001940, Lj6g3v1370730, Lj4g3v1985720, Lj3g3v2769310, Lj0g3v0009809, Lj4g3v1154410, Lj5g3v0539710, Lj0g3v0101439, Lj1g3v3668820, Lj2g3v1403800, Lj0g3v0195519, Lj4g3v1073570, Lj0g3v0192009, Lj0g3v0161259, Lj2g3v2002670, Lj1g3v2172870, Lj3g3v1010970, Lj5g3v1265040, Lj0g3v0187969, Lj2g3v1989190, Lj1g3v2482360, Lj3g3v2900800,
Lj2g3v1979670, Lj4g3v2990070, Lj4g3v0119890, Lj5g3v0310230, Lj4g3v1893260, Lj0g3v0205899, Lj1g3v3329220, Lj1g3v1479490, Lj5g3v1497950, Lj2g3v3292420, Lj0g3v0087929, Lj1g3v3978190, Lj0g3v0167659, Lj6g3v2274400, Lj1g3v3116410, Lj0g3v0112969, Lj0g3v0150979, Lj0g3v0080259, Lj1g3v4918580, Lj5g3v2182430, Lj2g3v0934030, Lj1g3v4578800, Lj1g3v1967320, Lj2g3v1988590, Lj3g3v1015530,
Lj5g3v1426470, Lj1g3v4419740, Lj1g3v3244500, Lj5g3v2297910, Lj3g3v2662020, Lj2g3v0835840, Lj0g3v0022679, Lj0g3v0086549, Lj0g3v0022069, Lj2g3v3059690, Lj0g3v0062939, Lj5g3v0243300, Lj4g3v1388980, Lj0g3v0100549, Lj0g3v0038859, Lj2g3v0621410, Lj1g3v3631650, Lj1g3v0579560, Lj0g3v0275269, Lj0g3v0284589, Lj3g3v0642570, Lj6g3v1966590, Lj6g3v0462290, Lj0g3v0286159, Lj1g3v4957690,
Lj1g3v1217920, Lj2g3v1196330, Lj4g3v0575710, Lj1g3v0295790, Lj0g3v0273879, Lj0g3v0147999, Lj0g3v0059589, Lj0g3v0005939, Lj1g3v2313090, Lj0g3v0274559, Lj5g3v0510890, Lj6g3v0423840, Lj0g3v0130309, Lj0g3v0156299, Lj0g3v0253939, Lj6g3v1372080, Lj2g3v1068760, Lj2g3v1550100, Lj1g3v1079400, Lj0g3v0085749, Lj6g3v0585840, Lj0g3v0024779, Lj5g3v0348740, Lj0g3v0271489, Lj0g3v0229679,
Lj0g3v0145259, Lj5g3v0655940, Lj0g3v0072469, Lj1g3v3023810, Lj0g3v0175529, Lj0g3v0218519, Lj1g3v0672340, Lj1g3v1809890, Lj4g3v0119630, Lj0g3v0068899, Lj3g3v2224680, Lj0g3v0074939, Lj0g3v0079689, Lj0g3v0086499, Lj0g3v0084619, Lj1g3v3933490, Lj1g3v1788280, Lj0g3v0046819, Lj0g3v0024789, Lj2g3v2124590, Lj4g3v0109410, Lj4g3v2267480, Lj2g3v2099820, Lj0g3v0081999, Lj0g3v0256559,
Lj6g3v1946310, Lj1g3v4669290, Lj0g3v0131299, Lj6g3v2256790, Lj0g3v0038289, Lj6g3v0551670, Lj1g3v3740580, Lj1g3v4765120, Lj6g3v0778680, Lj0g3v0272679, Lj0g3v0054379, Lj5g3v0998620, Lj0g3v0166949, Lj0g3v0206029, Ljchlorog3v0010700, Lj4g3v1223720, Lj5g3v1814930, Lj1g3v2835980, Lj4g3v0281030, Lj4g3v2468350, Lj4g3v1107330, Lj3g3v3155100, Lj1g3v3847330, Lj5g3v2045580, Lj3g3v0718250,
Lj4g3v3044950, Lj1g3v4226850, Lj2g3v1389270, Lj0g3v0120909, Lj6g3v1444520, Lj5g3v0108170, Lj1g3v1079410, Lj0g3v0245109, Lj0g3v0224249, Lj0g3v0063549, Lj5g3v1208530, Lj3g3v1476880, Lj4g3v2860570, Lj3g3v0424020, Lj1g3v1787540, Lj4g3v3004060, Lj2g3v1560760, Lj0g3v0277189, Lj0g3v0223609, Lj6g3v0927630, Lj5g3v1484560, Lj5g3v1207740, Lj5g3v1811610, Lj1g3v2064310, Lj3g3v3513470,
Lj0g3v0108489, Lj6g3v0030020, Lj1g3v4696550, Lj0g3v0069089, Lj0g3v0009679, Lj4g3v2227900, Lj6g3v1126360, Lj1g3v3944890, Lj0g3v0078949, Lj5g3v0681220, Lj4g3v1736190, Lj6g3v0526160, Lj1g3v0785850, Lj4g3v1440840, Lj1g3v4979990, Lj0g3v0284339, Lj3g3v0929280, Lj2g3v3034020, Lj0g3v0240779, Lj0g3v0160969, Lj6g3v0926970, Lj5g3v0963200, Lj1g3v4538930, Lj0g3v0015769, Lj5g3v1189100,
Lj4g3v0385850, Lj0g3v0277669, Lj0g3v0009759, Lj0g3v0181939, Lj1g3v4505380, Lj5g3v0616240, Lj0g3v0072329, Lj2g3v0571650, Lj0g3v0000909, Lj4g3v0451020, Lj5g3v0528720, Lj4g3v2578170, Lj0g3v0194299, Lj6g3v2043200, Lj0g3v0132599, Lj3g3v0429550, Lj1g3v3597070, Lj3g3v1666250, Lj1g3v0244660, Lj6g3v0963650, Lj1g3v0270250, Lj4g3v1345790, Lj0g3v0070839, Lj0g3v0126519, Lj0g3v0054559,
Lj0g3v0124219, Lj3g3v2318140, Lj0g3v0190179, Lj0g3v0003049, Lj0g3v0131759, Lj0g3v0226909, Lj0g3v0217449, Lj5g3v1003040, Lj0g3v0003309, Lj2g3v1705400, Lj0g3v0262279, Lj1g3v1821090, Lj4g3v2139990, Lj0g3v0193239, Lj5g3v1853060, Lj6g3v0597020, Lj1g3v0001080, Lj5g3v1853110, Lj4g3v0817940, Lj4g3v2825550, Lj3g3v0821100, Lj0g3v0218559, Lj1g3v4226790, Lj3g3v0708160, Lj0g3v0247749,
Lj0g3v0024559, Lj2g3v1155180, Lj4g3v3045110, Lj5g3v2045030, Lj2g3v1468360, Lj1g3v4079400, Lj5g3v0641400, Lj3g3v1507250, Lj0g3v0113859, Lj4g3v2215420, Lj4g3v2020480, Lj5g3v1483540, Lj1g3v1756680, Lj3g3v2320550, Lj4g3v1880270, Lj4g3v1833600, Lj2g3v0227150, Lj6g3v0802160, Lj3g3v0139620, Lj6g3v0184470, Lj4g3v0000070, Lj6g3v2006280, Lj5g3v0976270, Lj0g3v0049279, Lj0g3v0069459,
Lj0g3v0040079, Lj0g3v0103049, Lj0g3v0017659, Lj4g3v0511330, Lj1g3v2634030, Lj0g3v0009139, Lj0g3v0090029, Lj5g3v1988750, Lj1g3v3077190, Lj5g3v1806960, Lj1g3v3750630, Lj5g3v0817660, Lj6g3v1629760, Lj4g3v3095010, Lj4g3v2137090, Lj0g3v0270849, Lj2g3v2997220, Lj6g3v2171900, Lj0g3v0089069, Lj5g3v0521150, Lj2g3v2173020, Lj0g3v0161699, Lj3g3v2908390, Lj3g3v0948990, Lj2g3v3340820,
Lj3g3v2577160, Lj4g3v0972330, Lj4g3v0998970, Lj0g3v0266459, Lj0g3v0238919, Lj0g3v0118959, Lj4g3v0254220, Lj0g3v0252959, Lj5g3v0746940, Lj1g3v2693750, Lj0g3v0193279, Lj0g3v0057969, Lj0g3v0103819, Lj1g3v4549000, Lj6g3v1126310, Lj3g3v2054370, Lj4g3v2524940, Lj0g3v0048039, Lj3g3v1261120, Lj2g3v0776990, Lj2g3v0604140, Lj4g3v1983310, Lj6g3v2245610, Lj5g3v0921290, Lj6g3v1559280,
Lj0g3v0139909, Lj1g3v2979230, Lj1g3v3218120, Lj3g3v2723860, Lj1g3v3077220, Lj5g3v2179780, Lj4g3v2689670, Lj0g3v0069409, Lj5g3v1631060, Lj4g3v1881890, Lj0g3v0088509, Lj0g3v0159529, Lj0g3v0007309, Lj3g3v0462230, Lj3g3v2576350, Lj0g3v0149319, Lj6g3v0585690, Lj4g3v0336320, Lj3g3v3338540, Lj4g3v1983270, Lj0g3v0142329, Lj5g3v0670260, Lj0g3v0109029, Lj0g3v0094009, Lj0g3v0101289,
Lj2g3v3413270, Lj2g3v0742070, Lj0g3v0063349, Lj0g3v0005749, Lj1g3v0426710, Lj0g3v0140439, Lj0g3v0161139, Lj4g3v1153110, Lj5g3v2013550, Lj0g3v0064259, Lj6g3v0156170, Lj0g3v0260109, Lj1g3v3462910, Lj3g3v1112970, Lj3g3v2315230.4, Lj3g3v2059600, Lj2g3v0724290, Lj6g3v0873260, Lj3g3v3086020, Lj2g3v2089610, Lj1g3v0604800, Lj6g3v0857950, Lj5g3v2234520, Lj6g3v1088800, Lj0g3v0017419,
Lj0g3v0156089, Lj5g3v2045220, Lj0g3v0168159, Lj1g3v3024070, Lj1g3v0579580, Lj4g3v1616860, Lj2g3v1805150, Lj0g3v0243609, Lj0g3v0210409, Lj0g3v0278819, Lj0g3v0084989, Lj3g3v0323540, Lj2g3v0813070, Lj3g3v2577210, Lj1g3v3631660, Lj6g3v1468280, Lj3g3v0965700, Lj6g3v2218680, Lj4g3v0423100, Lj5g3v2112200, Lj2g3v0237340, Lj6g3v1077680, Lj4g3v2018300, Lj0g3v0003129, Lj0g3v0222109,
Lj2g3v1155670, Lj2g3v0332780, Lj0g3v0259109, Lj4g3v2574990, Lj0g3v0078729, Lj0g3v0253619, Lj0g3v0014209, Lj0g3v0134789, Lj0g3v0229139, Lj4g3v0254210, Lj0g3v0206519, Lj1g3v1290380, Lj3g3v3349710, Lj1g3v1486370, Lj3g3v2576050, Lj4g3v1736100, Lj2g3v2088380, Lj6g3v1825280, Lj4g3v2298160, Lj0g3v0170969, Lj5g3v0104780, Lj4g3v1983370, Lj1g3v4515920, Lj3g3v0115930, Lj0g3v0284489,
Lj2g3v0063750, Lj1g3v3444000, Lj5g3v0612000, Lj1g3v1008850, Lj0g3v0187829, Lj0g3v0100009, Lj2g3v2725470, Lj3g3v0312140, Lj0g3v0185579, Lj1g3v0152330, Lj4g3v2604220, Lj0g3v0217439, Lj6g3v1280830, Lj2g3v3106160, Lj2g3v0621850, Lj0g3v0006689, Lj3g3v1340580, Lj0g3v0143589, Lj0g3v0083119, Lj3g3v1314900, Lj4g3v1722990, Lj3g3v2478840, Lj1g3v1063550, Lj0g3v0240289, Lj6g3v0925660,
Lj5g3v0841110, Lj3g3v2575920, Lj0g3v0145989, Lj4g3v3093860, Lj5g3v1927290, Lj1g3v1380910, Lj3g3v3701270, Lj5g3v1484570, Lj1g3v3832540, Lj1g3v2314220, Lj0g3v0089239, Lj2g3v1252780, Lj2g3v2256400, Lj0g3v0234869, Lj5g3v0084020, Lj3g3v1906510, Lj0g3v0016819, Lj5g3v1748180, Lj5g3v0529240, Lj1g3v4777390, Lj0g3v0272799, Lj2g3v0227010, Lj4g3v2371650, Lj3g3v0478050, Lj3g3v3325980,
Lj0g3v0150069, Lj2g3v2304820, Lj4g3v1833630, Lj1g3v1787980, Lj4g3v1329250, Lj3g3v0275790, Lj0g3v0166259, Lj6g3v0352670, Lj0g3v0108309, Lj0g3v0154189, Lj2g3v0358970, Lj0g3v0264849, Lj0g3v0064139, Lj0g3v0064529, Lj0g3v0231889, Lj0g3v0283449, Lj5g3v1627910, Lj0g3v0278289, Lj5g3v1015270, Lj0g3v0193269, Lj6g3v2130020, Lj0g3v0012669, Lj5g3v1037120, Lj0g3v0118349, Lj0g3v0069419,
Lj4g3v0149320, Lj1g3v4083150, Lj1g3v2809440, Lj2g3v0878750, Lj3g3v1378160, Lj1g3v4764690, Lj1g3v3443700, Lj6g3v0841450, Lj4g3v1330160, Lj0g3v0041269, Lj1g3v4919890, Lj3g3v3315950, Lj5g3v2288960, Lj0g3v0275549, Lj5g3v0870710, Lj0g3v0277689, Lj1g3v2431830, Lj3g3v2517590, Lj2g3v1670880, Lj1g3v3974950, Lj0g3v0040809, Lj6g3v0962730, Lj0g3v0065749, Lj0g3v0039379, Lj5g3v0626640,
Lj0g3v0037709, Lj0g3v0250849, Lj3g3v2054440, Lj0g3v0118149, Lj0g3v0081209, Lj0g3v0164129, Lj0g3v0094439, Lj3g3v0313150, Lj2g3v0636590, Lj0g3v0093539, Lj0g3v0120099, Lj1g3v3354490, Lj0g3v0060309, Lj3g3v0014450, Lj0g3v0210829, Lj4g3v1880880, Lj5g3v2045390, Lj6g3v2218150, Lj4g3v0450910, Lj0g3v0105649, Lj2g3v1467620, Lj0g3v0103409, Lj0g3v0104139, Lj0g3v0179479, Lj0g3v0088829,
Lj0g3v0204749, Lj3g3v0392790, Lj0g3v0127649, Lj0g3v0262999, Lj1g3v0415430, Lj0g3v0042629, Lj3g3v0824600, Lj0g3v0155109, Lj1g3v4957700, Lj1g3v2984480, Lj2g3v0893290, Lj0g3v0036329, Lj1g3v0948640, Lj2g3v3088590, Lj0g3v0038249, Lj0g3v0105209, Lj0g3v0036119, Lj1g3v4680350, Lj0g3v0093319, Lj4g3v1107370, Lj2g3v0286840, Lj1g3v3317420, Lj3g3v0429230, Lj1g3v2448110, Lj3g3v3086100,
Lj6g3v1126410, Lj4g3v1535100, Lj0g3v0258569, Lj4g3v2001930, Lj2g3v1068880, Lj1g3v2326690, Lj1g3v3643280, Lj0g3v0190479, Lj0g3v0287499, Lj1g3v3542700, Lj1g3v5021140, Lj0g3v0105259, Lj4g3v1107350, Lj0g3v0037819, Lj3g3v2003920, Lj0g3v0107759, Lj6g3v2077990, Lj4g3v1221460, Lj3g3v1295950, Lj6g3v1177290, Lj2g3v1090820, Lj0g3v0083899, Lj1g3v2155480, Lj3g3v1570160, Lj0g3v0248659,
Lj1g3v2613710, Lj3g3v2318360, Lj0g3v0009319, Lj0g3v0003139, Lj0g3v0024569, Lj3g3v2185890, Lj2g3v2353640, Lj3g3v3054590, Lj3g3v2906190, Lj1g3v3870640, Lj1g3v3690360, Lj5g3v1207800, Lj4g3v2046170, Lj0g3v0275309, Lj1g3v2580650, Lj1g3v1421340, Lj3g3v0966280, Lj0g3v0267299, Lj1g3v2953550, Lj3g3v2613490, Lj3g3v2364180, Lj0g3v0117909, Lj0g3v0016389, Lj1g3v2036650, Lj5g3v1015850,
Lj0g3v0098029, Lj0g3v0245419, Lj3g3v3465510, Lj6g3v1018300, Lj2g3v0916140, Lj5g3v2060750, Lj6g3v1898120, Lj2g3v0136380, Lj5g3v1412760, Lj2g3v1280000, Lj1g3v5020890, Lj0g3v0098179, Lj2g3v1291100, Lj6g3v2275150, Lj0g3v0060619, Lj3g3v0512970, Lj0g3v0288719, Lj3g3v1427070, Lj1g3v0015500, Lj2g3v1659400, Lj3g3v3678730, Lj0g3v0268159, Lj5g3v0615310, Lj2g3v1717640, Lj2g3v2904790,
Lj0g3v0022399, Lj6g3v1880080, Lj6g3v2168640, Lj1g3v1931340, Lj6g3v1561410, Lj2g3v0091150, Lj0g3v0185849, Lj1g3v0415380, Lj0g3v0212519, Lj3g3v3712330, Lj4g3v2375010, Lj0g3v0203959, Lj3g3v0797360, Lj0g3v0039929, Lj0g3v0277429, Lj6g3v0585170, Lj0g3v0107419, Lj4g3v0095000, Lj3g3v0663830, Lj0g3v0142219, Lj0g3v0096889, Lj0g3v0003059, Lj0g3v0122259, Lj0g3v0073659, Lj1g3v2446010,
Lj1g3v3641920, Lj3g3v1294530, Lj0g3v0258629, Lj1g3v4696560, Lj0g3v0287009, Lj1g3v3477180, Lj1g3v4695510, Lj3g3v0965640, Lj1g3v4692900, Lj5g3v1999010, Lj0g3v0107489, Lj0g3v0198379, Lj2g3v0889170, Lj1g3v1889570, Lj0g3v0270159, Lj0g3v0163749, Lj1g3v3905680, Lj0g3v0218099, Lj0g3v0282439, Lj0g3v0224649, Lj5g3v0112010, Lj2g3v3032990, Lj3g3v1048900, Lj2g3v0694630, Lj2g3v0813550,
Lj0g3v0207219, Lj6g3v1629990, Lj1g3v1785880, Lj6g3v1878810, Lj6g3v1931440, Lj0g3v0171829, Lj4g3v3044970, Lj1g3v0411350, Lj3g3v3081240, Lj1g3v3217890, Lj5g3v1170970, Lj3g3v1487200, Lj5g3v0279290, Lj2g3v1141910, Lj0g3v0002529, Lj0g3v0035979, Lj4g3v0770810, Lj0g3v0136239, Lj4g3v2267580.2, Lj0g3v0170029, Lj0g3v0019189, Lj1g3v5060970, Lj0g3v0005059, Lj1g3v3892220, Lj4g3v1560470,
Lj4g3v3015110, Lj2g3v1068780, Lj0g3v0107509, Lj1g3v0487830, Lj0g3v0043529, Lj5g3v0380020, Lj0g3v0255049, Lj0g3v0210899, Lj1g3v0415590, Lj0g3v0168769, Lj6g3v1970220, Lj3g3v2563430, Lj3g3v0139610, Lj4g3v2832040, Lj1g3v1798530, Lj6g3v1984600, Lj0g3v0229369, Lj3g3v1250000, Lj1g3v5021030, Lj6g3v1953950, Lj6g3v0046650, Lj3g3v3188530, Lj3g3v0950120, Lj0g3v0276799, Lj1g3v3103960,
Lj0g3v0061509, Lj2g3v1510620, Lj1g3v0415500, Lj4g3v0048630, Lj3g3v0273590, Lj0g3v0060559, Lj0g3v0061689, Lj1g3v4591150, Lj1g3v1289060, Lj1g3v0295780, Lj2g3v2087880, Lj5g3v2240950, Lj1g3v3834080, Lj6g3v1239580, Lj4g3v3114280, Lj1g3v4552370, Lj2g3v0287050, Lj4g3v0072430, Lj5g3v0539550, Lj1g3v3267770, Lj1g3v3892370, Lj1g3v2609250, Lj0g3v0013439, Lj0g3v0072319, Lj6g3v1692430,
Lj0g3v0101539, Lj3g3v0464880, Lj6g3v1093380, Lj0g3v0200949, Lj0g3v0091199, Lj0g3v0021649, Lj3g3v0618100, Lj0g3v0145929, Lj1g3v0415280, Lj0g3v0002719, Lj3g3v1393790, Lj0g3v0145779, Lj3g3v0669170, Lj0g3v0121899, Lj1g3v1515830, Lj0g3v0256379, Lj6g3v1088790, Lj2g3v3133960, Lj2g3v2379060, Lj1g3v0318120, Lj0g3v0142319, Lj1g3v0874240, Lj0g3v0097949, Lj0g3v0238009, Lj6g3v0757860,
Lj0g3v0237969, Lj1g3v3405580, Lj1g3v3991520, Lj3g3v2578290, Lj1g3v2036410, Lj1g3v2418700, Lj1g3v5036120, Lj0g3v0277229, Lj1g3v2471300, Lj3g3v1407350, Lj5g3v2045480, Lj1g3v3529480, Lj0g3v0206309, Lj4g3v1092840, Lj2g3v2471470, Lj4g3v0975570, Lj0g3v0080189, Lj4g3v3014230, Lj3g3v2662040, Lj4g3v2289100, Lj0g3v0014819, Lj2g3v0039040, Lj0g3v0114839, Lj2g3v1368200, Lj3g3v0129400,
Lj5g3v2244780, Lj0g3v0060649, Lj4g3v3093920, Lj5g3v1401610, Lj4g3v0341090, Lj4g3v2401140, Lj4g3v2989020, Lj6g3v0522770, Lj5g3v2045260, Lj0g3v0117109, Lj0g3v0221189, Lj2g3v0571780, Lj3g3v0929270, Lj4g3v1785950, Lj4g3v0793240, Lj3g3v3056800, Lj2g3v1022700, Lj0g3v0256349, Lj0g3v0018739, Lj4g3v2267490, Lj0g3v0155239, Lj4g3v2372700, Lj5g3v0747030, Lj0g3v0086299, Lj4g3v2963440,
Lj2g3v1277880, Lj3g3v3199790, Lj0g3v0273229, Lj3g3v0478130, Lj5g3v0109840, Lj2g3v3224230, Lj1g3v3542600, Lj1g3v1809900, Lj5g3v2146940, Lj0g3v0018859, Lj2g3v3351910, Lj0g3v0008319, Lj2g3v0675870, Lj1g3v3557050, Lj4g3v2020600, Lj0g3v0194889, Lj1g3v1733440, Lj5g3v1701500, Lj0g3v0140789, Lj0g3v0056719, Lj5g3v1949840, Lj0g3v0073079, Lj1g3v0984450, Lj1g3v3847200, Lj4g3v2786850,
Lj0g3v0271499, Lj2g3v0916130, Lj1g3v3974800, Lj1g3v3356560, Lj1g3v4578460, Lj0g3v0154939, Lj1g3v1358980, Lj1g3v1584640, Lj5g3v1303310, Lj0g3v0285029, Lj0g3v0267029, Lj4g3v0153900, Lj4g3v2951230, Lj0g3v0094629, Lj2g3v0914210, Lj2g3v2051010, Lj3g3v0428400, Lj1g3v4483630, Lj0g3v0267609, Lj2g3v0634940, Lj6g3v0366950, Lj0g3v0271419, Lj0g3v0122999, Lj2g3v1389260, Lj2g3v3246890,
Lj2g3v1034560, Lj2g3v1988740, Lj0g3v0003549, Lj0g3v0088219, Lj1g3v2533760, Lj0g3v0001919, Lj0g3v0112459, Lj1g3v0112570, Lj0g3v0144929, Lj2g3v2001650, Lj1g3v2127300, Lj0g3v0141429, Lj4g3v0353400, Lj4g3v0282250, Lj0g3v0089339, Lj0g3v0149399, Lj2g3v0906460, Lj6g3v1088750, Lj2g3v2748770, Lj0g3v0083139, Lj3g3v3213280, Lj3g3v3553940, Lj2g3v2724450, Lj0g3v0283749, Lj3g3v1855350,
Lj4g3v3032690, Lj6g3v1078550, Lj6g3v0001230, Lj0g3v0199769, Lj5g3v0845550, Lj1g3v1967280, Lj4g3v0473340, Lj6g3v0927370, Lj4g3v2172590, Lj4g3v0094990, Lj0g3v0057569, Lj1g3v4226860, Lj3g3v1820660, Lj4g3v0000080, Lj2g3v3339660, Lj0g3v0207929, Lj4g3v1881450, Lj0g3v0056779, Lj6g3v1693480, Lj1g3v0426540, Lj0g3v0105629, Lj0g3v0220839, Lj0g3v0283989, Lj6g3v1629770, Lj4g3v3114310,
Lj6g3v1077630, Lj0g3v0055059, Lj3g3v2261380, Lj0g3v0081099, Lj5g3v1511490, Lj1g3v1686700, Lj5g3v0483810, Lj5g3v0626650, Lj6g3v1984330, Lj2g3v1644380, Lj5g3v0085040, Lj6g3v0585610, Lj0g3v0216579, Lj1g3v2924230, Lj4g3v0450790, Lj5g3v2013980, Lj2g3v3007390, Lj0g3v0199559, Lj1g3v3833590, Lj0g3v0129749, Lj0g3v0172339, Lj1g3v3704860, Lj1g3v3384770, Lj0g3v0267589, Lj3g3v3440320,
Lj1g3v2267150, Lj1g3v1560060, Lj1g3v4288890, Lj2g3v3319070, Lj0g3v0281259, Lj3g3v1770650, Lj3g3v0708170, Lj0g3v0115459, Lj3g3v3360930, Lj0g3v0273119, Lj1g3v4931490, Lj0g3v0071079, Ljchlorog3v0013370, Lj0g3v0007069, Lj4g3v1736070, Lj5g3v0890570, Lj2g3v1155190, Lj4g3v1215040, Lj4g3v0472880, Lj3g3v3639100, Lj2g3v0571660, Lj3g3v2315230, Lj3g3v2645600, Lj2g3v1155280, Lj1g3v3975500,
Lj2g3v0632270, Lj0g3v0008709, Lj0g3v0007879, Lj1g3v2313000, Lj3g3v2236880, Lj0g3v0022129, Lj5g3v0380030, Lj0g3v0143939, Lj1g3v0084800, Lj1g3v2938370, Lj4g3v2139520, Lj6g3v0925690, Lj1g3v0579530, Lj0g3v0149019, Lj6g3v1538120, Lj4g3v0484430, Lj0g3v0251359, Lj2g3v1291110, Lj3g3v2520060, Lj5g3v0510880, Lj4g3v3114870, Lj1g3v4317680, Lj5g3v0875620, Lj2g3v1985380, Lj0g3v0090829,
Lj6g3v1752860, Lj0g3v0113269, Lj0g3v0081659, Lj1g3v2682520, Lj3g3v3315970, Lj0g3v0045829, Lj3g3v0549630, Lj2g3v0766630, Lj4g3v0768500, Lj2g3v1549500, Lj0g3v0101549, Lj3g3v2211470, Lj2g3v1745000, Lj0g3v0065329, Lj0g3v0272599, Lj0g3v0199059, Lj0g3v0090279, Lj5g3v0473560, Lj6g3v1187500, Lj0g3v0043539, Lj1g3v0627560, Lj3g3v1668300, Lj5g3v0817550, Lj4g3v2949810, Lj5g3v1004120,
Lj1g3v4014000, Lj0g3v0191709, Lj0g3v0110919, Lj4g3v3014190, Lj5g3v0526370, Lj2g3v1659390, Lj0g3v0033469, Lj1g3v4103630, Lj4g3v1881480, Lj1g3v4931470, Lj3g3v2745070, Lj3g3v3363320, Lj0g3v0035559, Lj5g3v0310270, Lj3g3v2247130, Lj4g3v1865750, Lj0g3v0228649, Lj0g3v0040429, Lj1g3v2898490, Lj1g3v3834100, Lj2g3v1415500, Lj2g3v3319110, Lj3g3v0614850, Lj2g3v1968200, Lj4g3v0473010,
Lj4g3v0282320, Lj6g3v2006160, Lj2g3v1252700, Lj3g3v0116140.2, Lj0g3v0082919, Lj4g3v2819960, Lj0g3v0003289, Lj5g3v2241390, Lj3g3v0275800, Lj4g3v3014610, Lj0g3v0010289, Lj3g3v3337400, Lj0g3v0156159, Lj3g3v1101700, Lj6g3v0857750, Lj0g3v0093449, Lj2g3v1985360, Lj4g3v2121760, Lj1g3v1788210, Lj5g3v1598300, Lj5g3v0265860, Lj0g3v0065519, Lj6g3v2130140, Lj2g3v2843640, Lj1g3v1527610,
Lj0g3v0011269, Lj2g3v2937460, Lj1g3v4752910, Lj0g3v0186889, Lj6g3v0694450, Lj2g3v2364710, Lj1g3v4591220, Lj0g3v0176799, Lj0g3v0074599, Lj1g3v5020690, Lj1g3v4579470, Lj1g3v0627620, Lj1g3v3417770, Lj0g3v0203729, Lj0g3v0044649, Lj1g3v0410200, Lj5g3v1999150, Lj1g3v0112920, Lj2g3v1280070, Lj0g3v0007299, Lj0g3v0111239, Lj5g3v2043950, Lj0g3v0129829, Lj0g3v0010269, Lj0g3v0272929,
Lj4g3v1708620, Lj0g3v0137329, Lj2g3v1734690, Lj2g3v0704830, Lj0g3v0093459, Lj5g3v0615290, Lj5g3v1206550, Lj0g3v0242829, Lj2g3v0743230, Lj6g3v2115770, Lj0g3v0179619, Lj0g3v0083459, Lj0g3v0142519, Lj0g3v0258229, Lj0g3v0160149, Lj0g3v0128349, Lj2g3v1880810, Lj6g3v0001240, Lj0g3v0198829, Lj1g3v0416150, Lj2g3v1561980, Lj1g3v4142820, Lj3g3v3291700, Lj0g3v0095959, Lj2g3v1198850,
Lj2g3v2087980, Lj5g3v1014550, Lj0g3v0008549, Lj1g3v1356810, Lj3g3v2532320, Lj2g3v0914770, Lj3g3v2809080, Lj0g3v0121259, Lj5g3v0921080, Lj4g3v1062120, Lj0g3v0282649, Lj3g3v1075080, Lj5g3v2302860, Ljchlorog3v0000490, Lj0g3v0083589, Lj4g3v1388270, Lj2g3v3339270, Lj2g3v1469760, Lj0g3v0144539, Lj2g3v3188460, Lj1g3v3329910, Lj1g3v3388990, Lj6g3v0043500, Lj0g3v0219049, Lj0g3v0220569,
Lj4g3v1062260, Lj2g3v2002390, Lj0g3v0061929, Lj3g3v1542480, Lj3g3v3430130, Lj6g3v1465050, Lj1g3v1079450, Lj4g3v0338090, Lj3g3v1543490, Lj0g3v0215069, Lj0g3v0077909, Lj2g3v0048270, Lj0g3v0243829, Lj6g3v1753180, Lj4g3v0353440, Lj1g3v0411530, Lj4g3v3113440, Lj4g3v0831020, Lj3g3v2921110, Lj1g3v0796420, Lj0g3v0175709, Lj3g3v0439770, Lj2g3v3007330, Lj2g3v0104770, Lj0g3v0046829,
Lj4g3v1880390, Lj1g3v4446590, Lj0g3v0048629, Lj1g3v2095520, Lj1g3v5061270, Lj6g3v0782030, Lj0g3v0128509, Lj5g3v1208110, Lj3g3v0461960, Lj0g3v0060269, Lj0g3v0264839, Lj6g3v1332000, Lj2g3v1828460, Lj0g3v0010069, Lj1g3v4667880, Lj2g3v1560860, Lj6g3v1249640, Lj4g3v2628700, Lj0g3v0231419, Lj4g3v2138140, Lj0g3v0193089, Lj1g3v1969400, Lj0g3v0227589, Lj5g3v0878240, Lj5g3v1359290,
Lj0g3v0235979, Lj0g3v0258929, Lj0g3v0243949, Lj6g3v0409400, Lj1g3v3646400, Lj3g3v2318150, Lj1g3v2872790, Lj3g3v0234080, Lj0g3v0196589, Lj3g3v0428870, Lj4g3v2730350, Lj2g3v2365810, Lj4g3v1329590, Lj3g3v2575870, Lj4g3v1893220, Lj1g3v3441350, Lj0g3v0264019, Lj3g3v2185900, Lj4g3v1034350, Lj3g3v1834110, Lj4g3v0135670, Lj2g3v1451710, Lj0g3v0201189, Lj4g3v1073760, Lj3g3v2601420,
Lj2g3v0690390, Lj4g3v2916460, Lj1g3v3020980, Lj6g3v1318590, Lj0g3v0088229, Lj0g3v0130109, Lj1g3v4447000, Lj5g3v0434820, Lj0g3v0116369, Lj0g3v0003959, Lj3g3v2809340, Lj5g3v2183840, Lj4g3v1389230, Lj3g3v0931330, Lj0g3v0279729, Lj1g3v4729210, Lj4g3v1329080, Lj2g3v2900160, Lj0g3v0002399, Lj6g3v0727810, Lj1g3v3160050, Lj1g3v4779450, Lj0g3v0267319, Lj0g3v0241099, Lj4g3v1153100,
Lj6g3v0927430, Lj0g3v0214579, Lj4g3v2267390, Lj1g3v4864260, Lj1g3v4955020, Lj2g3v0777080, Lj1g3v1386430, Lj0g3v0160889, Lj4g3v1316120, Lj3g3v3711280, Lj1g3v1091410, Lj4g3v2179150, Lj1g3v3077200, Lj1g3v1355780, Lj3g3v0429290, Lj2g3v1226760, Lj0g3v0237499, Lj4g3v0450220, Lj0g3v0194639, Lj5g3v0508050, Lj3g3v2661270, Lj4g3v2578190, Lj3g3v0683920, Lj1g3v3961390, Lj4g3v0485350,
Lj0g3v0002229, Lj1g3v0409030, Lj1g3v3690040, Lj0g3v0064759, Lj0g3v0046579, Lj0g3v0186849, Lj6g3v0527220, Lj1g3v0593130, Lj1g3v1888530, Lj5g3v1015490, Lj4g3v0816680, Lj4g3v2020560, Lj3g3v0642420, Lj2g3v0609790, Lj1g3v1341630, Lj3g3v3006190, Lj2g3v0000050, Lj4g3v2215490, Lj0g3v0288279, Lj2g3v1988930, Lj0g3v0007519, Lj4g3v2819950, Lj5g3v1511530, Lj0g3v0099849, Lj1g3v1821080

Regulon: Lj1g3v0886560 targets
